Valine, leucine and isoleucine biosynthesis - Tepidimonas taiwanensis
KEGG pathway ttw00290
Organism: Tepidimonas taiwanensis (Prokaryotes > Bacteria > Betaproteobacteria > Tepidimonas)
Derived from the reference map by orthology, which does not show that the pathway is active here.
Class: Metabolism > Amino acid metabolism

[Valine/isoleucine biosynthesis, pyruvate => valine / 2-oxobutanoate => isoleucine (module M00019, complete in this genome)]
1. Pyruvate => (S)-2-Acetolactate. (S)-2-Acetolactate + CO2 <=> 2 Pyruvate (R00226, EC 2.2.1.6). Catalysed by acetolactate synthase I/II/III large subunit: LCC91_04295; acetolactate synthase I/III small subunit: ilvN (LCC91_04300).
2. (S)-2-Acetolactate <=> 3-Hydroxy-3-methyl-2-oxobutanoic acid (R05071, EC 1.1.1.86). Catalysed by ketol-acid reductoisomerase: ilvC (LCC91_04305).
3. 3-Hydroxy-3-methyl-2-oxobutanoic acid <=> (R)-2,3-Dihydroxy-3-methylbutanoate. (R)-2,3-Dihydroxy-3-methylbutanoate + NADP+ <=> 3-Hydroxy-3-methyl-2-oxobutanoic acid + NADPH + H+ (R04440, EC 1.1.1.86). Catalysed by ketol-acid reductoisomerase: ilvC.
* Alternative to steps 2-3: (S)-2-Acetolactate => (R)-2,3-Dihydroxy-3-methylbutanoate. (R)-2,3-Dihydroxy-3-methylbutanoate + NADP+ <=> (S)-2-Acetolactate + NADPH + H+ (R04439, EC 1.1.1.86). Catalysed by ketol-acid reductoisomerase: ilvC.
4. (R)-2,3-Dihydroxy-3-methylbutanoate => 3-Methyl-2-oxobutanoic acid. (R)-2,3-Dihydroxy-3-methylbutanoate <=> 3-Methyl-2-oxobutanoic acid + H2O (R04441, EC 4.2.1.9). Catalysed by dihydroxy-acid dehydratase: ilvD (LCC91_09105).
5. 3-Methyl-2-oxobutanoic acid => L-Valine. L-Valine + 2-Oxoglutarate <=> 3-Methyl-2-oxobutanoic acid + L-Glutamate (R01214, EC 2.6.1.42). Catalysed by branched-chain amino acid aminotransferase: LCC91_07410.
6. New starting compound: 2-Oxobutanoate => (S)-2-Aceto-2-hydroxybutanoate. Pyruvate + 2-Oxobutanoate <=> (S)-2-Aceto-2-hydroxybutanoate + CO2 (R08648, EC 2.2.1.6). Catalysed by acetolactate synthase I/II/III large subunit: LCC91_04295; acetolactate synthase I/III small subunit: ilvN.
7. (S)-2-Aceto-2-hydroxybutanoate <=> (R)-3-Hydroxy-3-methyl-2-oxopentanoate (R05069, EC 1.1.1.86). Catalysed by ketol-acid reductoisomerase: ilvC.
8. (R)-3-Hydroxy-3-methyl-2-oxopentanoate <=> (R)-2,3-Dihydroxy-3-methylpentanoate. (R)-2,3-Dihydroxy-3-methylpentanoate + NADP+ <=> (R)-3-Hydroxy-3-methyl-2-oxopentanoate + NADPH + H+ (R05068, EC 1.1.1.86). Catalysed by ketol-acid reductoisomerase: ilvC.
9. (R)-2,3-Dihydroxy-3-methylpentanoate => (S)-3-Methyl-2-oxopentanoic acid. (R)-2,3-Dihydroxy-3-methylpentanoate <=> (S)-3-Methyl-2-oxopentanoic acid + H2O (R05070, EC 4.2.1.9). Catalysed by dihydroxy-acid dehydratase: ilvD.
10. (S)-3-Methyl-2-oxopentanoic acid => L-Isoleucine. L-Isoleucine + 2-Oxoglutarate <=> (S)-3-Methyl-2-oxopentanoic acid + L-Glutamate (R02199, EC 2.6.1.42). Catalysed by branched-chain amino acid aminotransferase: LCC91_07410.

[Leucine biosynthesis, 2-oxoisovalerate => 2-oxoisocaproate (module M00432, complete in this genome)]
1. 3-Methyl-2-oxobutanoic acid + Acetyl-CoA => alpha-Isopropylmalate. alpha-Isopropylmalate + CoA <=> Acetyl-CoA + 3-Methyl-2-oxobutanoic acid + H2O (R01213, EC 2.3.3.13). Catalysed by 2-isopropylmalate synthase: LCC91_04315.
2. alpha-Isopropylmalate <=> (2R,3S)-3-Isopropylmalate. alpha-Isopropylmalate <=> 2-Isopropylmaleate + H2O (R03968, EC 4.2.1.33). Catalysed by 3-isopropylmalate/(R)-2-methylmalate dehydratase large subunit: leuC (LCC91_09680); 3-isopropylmalate/(R)-2-methylmalate dehydratase small subunit: leuD (LCC91_09690). Then: (2R,3S)-3-Isopropylmalate <=> 2-Isopropylmaleate + H2O (R04001, EC 4.2.1.33). Catalysed by 3-isopropylmalate/(R)-2-methylmalate dehydratase large subunit: leuC; 3-isopropylmalate/(R)-2-methylmalate dehydratase small subunit: leuD.
3. (2R,3S)-3-Isopropylmalate => 4-Methyl-2-oxopentanoate. (2R,3S)-3-Isopropylmalate + NAD+ <=> (2S)-2-Isopropyl-3-oxosuccinate + NADH + H+ (R04426, EC 1.1.1.85). Catalysed by 3-isopropylmalate dehydrogenase: leuB (LCC91_09695). Then: 4-Methyl-2-oxopentanoate + CO2 <=> (2S)-2-Isopropyl-3-oxosuccinate (R01652). Non-enzymatic.

[Isoleucine biosynthesis, pyruvate => 2-oxobutanoate (module M00535, partly present)]
1. Pyruvate => (R)-2-Methylmalate. Reaction R07399. No gene is listed for this step.
2. (R)-2-Methylmalate => 2-Methylmaleate. (R)-2-Methylmalate <=> 2-Methylmaleate + H2O (R03896, EC 4.2.1.35). Catalysed by 3-isopropylmalate/(R)-2-methylmalate dehydratase large subunit: leuC; 3-isopropylmalate/(R)-2-methylmalate dehydratase small subunit: leuD.
3. 2-Methylmaleate => D-erythro-3-Methylmalate. 2-Methylmaleate + H2O <=> D-erythro-3-Methylmalate (R03898, EC 4.2.1.35). Catalysed by 3-isopropylmalate/(R)-2-methylmalate dehydratase large subunit: leuC; 3-isopropylmalate/(R)-2-methylmalate dehydratase small subunit: leuD.
4. D-erythro-3-Methylmalate => 2-Oxobutanoate. 2-Oxobutanoate + CO2 + NADH + H+ <=> D-erythro-3-Methylmalate + NAD+ (R00994, EC 1.1.1.85). Catalysed by 3-isopropylmalate dehydrogenase: leuB.

[Further reactions]
* L-Threonine => 2-Oxobutanoate. L-Threonine <=> 2-Oxobutanoate + Ammonia (R00996, EC 4.3.1.19). Catalysed by threonine dehydratase: ilvA (LCC91_09355), LCC91_13710.
* 3-Methyl-2-oxobutanoic acid <=> L-Valine. L-Valine + Pyruvate <=> 3-Methyl-2-oxobutanoic acid + L-Alanine (R01215, EC 2.6.1.66). Catalysed by alanine-synthesizing transaminase: LCC91_03835.
* L-Leucine <=> 4-Methyl-2-oxopentanoate. L-Leucine + 2-Oxoglutarate <=> 4-Methyl-2-oxopentanoate + L-Glutamate (R01090, EC 2.6.1.42). Catalysed by branched-chain amino acid aminotransferase: LCC91_07410.

[Modules complete in this genome]
* Valine/isoleucine biosynthesis, pyruvate => valine / 2-oxobutanoate => isoleucine (M00019)
* Isoleucine biosynthesis, threonine => 2-oxobutanoate => isoleucine (M00570)
* Leucine biosynthesis, 2-oxoisovalerate => 2-oxoisocaproate (M00432)
